IFI27: predicted functional interactions
Reactome functional interaction network. Organism: Homo sapiens.

IFI27 has a predicted functional interaction (classifier score) with ISG15 (0.90).